L-methionine biosynthesis via salvage pathway in Vibrio aquaticus

Class: Amino-acid biosynthesis. Proteins placed by automatic annotation (unreviewed entries).

Sub-pathway: S-methyl-5-thio-alpha-D-ribose 1-phosphate from S-methyl-5'-thioadenosine (hydrolase route)
Step 1 of 2: adenosylhomocysteine nucleosidase (EC 3.2.2.9); methylthioadenosine nucleosidase (EC 3.2.2.16). Genes: mtnN (EJ063_09355, A0A3S0PP17)
  S-methyl-5'-thioadenosine + H2O = 5-(methylsulfanyl)-D-ribose + adenine [RHEA:13617]
  5'-deoxyadenosine + H2O = 5-deoxy-D-ribose + adenine [RHEA:29859]
  S-adenosyl-L-homocysteine + H2O = S-(5-deoxy-D-ribos-5-yl)-L-homocysteine + adenine [RHEA:17805]
